Organism: Brevundimonas lenta. Proteins placed by automatic annotation (unreviewed entries).

Member: thymidylate synthase (EC 2.1.1.45). Genes: thyA (GGR12_002272, A0A7W6JE33)
  dUMP + (6R)-5,10-methylene-5,6,7,8-tetrahydrofolate = 7,8-dihydrofolate + dTMP [RHEA:12104]

Pathway: dTTP biosynthesis (pyrimidine metabolism) in Brevundimonas lenta.
